One subsystem of EMBL GEMs Perlucidibaca aquatica BK296, a genome-scale metabolic model of Perlucidibaca aquatica BK296: 11 reactions and 16 genes.
The model file names no subsystems; reactions are grouped by the subsystem or pathway that their identifiers have in BiGG, VMH, KEGG or MetaCyc, so a group may be only a fragment of its pathway.

1. Oxoglutarate dehydrogenase (dihydrolipoamide S-succinyltransferase), EC 2.3.1.61
   CoA + S Succinyldihydrolipoamide -> Succinyl-CoA + Dihydrolipoamide  (cytosol)
   Genes: WP_068858528.1

2. Succinyl-CoA synthetase (ADP-forming), EC 6.2.1.5
   ATP + CoA + Succinate <-> ADP + Phosphate + Succinyl-CoA  (cytosol)
   Genes: WP_068858533.1 and WP_068858535.1

3. Fumarase, EC 4.2.1.2
   Fumarate + H2O <-> L-Malate  (cytosol)
   Genes: WP_068858347.1 or WP_068858770.1

4. Malate dehydrogenase, EC 1.1.1.37
   L-Malate + NAD+ <-> H+ + NADH + Oxaloacetate  (cytosol)
   Genes: WP_068859431.1

5. Citrate synthase, EC 2.3.3.3
   Acetyl-CoA + H2O + Oxaloacetate -> Citrate + CoA + H+  (cytosol)
   Genes: WP_068858516.1

6. Aconitase, EC 4.2.1.3
   Citrate <-> Isocitrate  (cytosol)
   Genes: WP_068858177.1

7. Aconitase (half-reaction B, Isocitrate hydro-lyase), EC 4.2.1.3
   Cis-Aconitate + H2O <-> Isocitrate  (cytosol)
   Genes: WP_068858177.1

8. Isocitrate dehydrogenase (NADP), EC 1.1.1.42
   Isocitrate + NADP+ <-> 2-Oxoglutarate + CO2 + NADPH  (cytosol)
   Genes: WP_068859675.1 or WP_068859681.1

9. 2-Oxogluterate dehydrogenase, EC 2.3.1.61
   2-Oxoglutarate + CoA + NAD+ -> CO2 + NADH + Succinyl-CoA  (cytosol)
   Genes: WP_068858526.1 and WP_068858528.1 and WP_068858531.1

10. Aconitase (half-reaction A, Citrate hydro-lyase), EC 4.2.1.3
   Citrate <-> Cis-Aconitate + H2O  (cytosol)
   Genes: WP_068858177.1

11. Succinate dehydrogenase, EC 1.3.5.1
   FADH2 + Fumarate -> FAD + Succinate  (cytosol)
   Genes: WP_068858518.1 and WP_068858520.1 and WP_068858522.1 and WP_068858524.1

Genes: WP_068858177.1, WP_068858528.1, WP_068858526.1, WP_068858531.1, WP_068858516.1, WP_068858347.1, WP_068858770.1, WP_068859675.1, WP_068859681.1, WP_068859431.1, WP_068858518.1, WP_068858520.1, WP_068858522.1, WP_068858524.1, WP_068858533.1, WP_068858535.1

Subsystem: Citric Acid Cycle